DTTP biosynthesis in Lactobacillus acetotolerans

Class: Pyrimidine metabolism. Proteins placed by automatic annotation (unreviewed entries).

Member: thymidylate synthase (EC 2.1.1.45). Genes: thyA (LBAT_0748, A0A0D6A2T5)
  dUMP + (6R)-5,10-methylene-5,6,7,8-tetrahydrofolate = 7,8-dihydrofolate + dTMP [RHEA:12104]
